Organism: Campylobacter gracilis RM3268. Proteins placed by automatic annotation (unreviewed entries).

Sub-pathway: biotin from 7,8-diaminononanoate
Step 2 of 2: biotin synthase (EC 2.8.1.6). Genes: bioB (CAMGR0001_1367, C8PJG8)
  (4R,5S)-dethiobiotin + (sulfur carrier)-SH + 2 reduced [2Fe-2S]-[ferredoxin] + 2 S-adenosyl-L-methionine = (sulfur carrier)-H + biotin + 2 5'-deoxyadenosine + 2 L-methionine + 2 oxidized [2Fe-2S]-[ferredoxin] [RHEA:22060]

Pathway: biotin biosynthesis (cofactor biosynthesis) in Campylobacter gracilis RM3268.
